CTP biosynthesis via de novo pathway in Trinickia dinghuensis

Class: Pyrimidine metabolism. Proteins placed by automatic annotation (unreviewed entries).

Sub-pathway: UDP from UMP (UMPK route)
Step 1 of 1: UMP kinase (EC 2.7.4.22). Genes: pyrH (DWV00_07895, A0A3D8K3T7)
  UMP + ATP = UDP + ADP [RHEA:24400]

Sub-pathway: CTP from UDP
Step 2 of 2: CTP synthase (glutamine hydrolyzing) (EC 6.3.4.2). Genes: pyrG (DWV00_15220, A0A3D8JXM8)
  UTP + L-glutamine + ATP + H2O = CTP + L-glutamate + ADP + phosphate + 2 H(+) [RHEA:26426]
  UTP + NH4(+) + ATP = CTP + ADP + phosphate + 2 H(+) [RHEA:16597]
  L-glutamine + H2O = L-glutamate + NH4(+) [RHEA:15889]
